Galactose metabolism - Glycomyces sp. TRM65418
KEGG pathway gly00052
Organism: Glycomyces sp. TRM65418 (Prokaryotes > Bacteria > Actinomycetota > Glycomyces)
Genes are placed on KEGG's reference pathway by orthology. The organism may not use every step.
Class: Metabolism > Carbohydrate metabolism

Galactose degradation, Leloir pathway, galactose => alpha-D-glucose-1P (module M00632, complete in this genome)
(1) D-Galactose <=> alpha-D-Galactose (R10619, EC 5.1.3.3). Catalysed by aldose 1-epimerase: K3N28_16840.
(2) alpha-D-Galactose => alpha-D-Galactose 1-phosphate. ATP + alpha-D-Galactose <=> ADP + alpha-D-Galactose 1-phosphate (R01092, EC 2.7.1.6). Catalysed by galactokinase: galK (K3N28_10920).
(3) alpha-D-Galactose 1-phosphate + UDP-glucose <=> UDP-alpha-D-galactose + D-Glucose 1-phosphate. UDP-glucose + alpha-D-Galactose 1-phosphate <=> D-Glucose 1-phosphate + UDP-alpha-D-galactose (R00955, EC 2.7.7.12). Catalysed by UDPglucose--hexose-1-phosphate uridylyltransferase: galT (K3N28_10910).
(4) UDP-alpha-D-galactose <=> UDP-glucose. UDP-glucose <=> UDP-alpha-D-galactose (R00291, EC 5.1.3.2). Catalysed by UDP-glucose 4-epimerase: galE (K3N28_06775), galE (K3N28_10915).

Further reactions
D-Tagatose 6-phosphate <=> D-Tagatose 1,6-bisphosphate. D-Tagatose 6-phosphate + ATP <=> D-Tagatose 1,6-bisphosphate + ADP (R03236, EC 2.7.1.11). Catalysed by ATP-dependent phosphofructokinase / diphosphate-dependent phosphofructokinase: K3N28_03285.
D-Galactose <=> D-Tagatose (R13545, EC 5.3.1.4). Catalysed by L-arabinose isomerase: araA (K3N28_02990).
Lactose => alpha-D-Glucose + D-Galactose. Lactose + H2O <=> alpha-D-Glucose + D-Galactose (R01678, EC 3.2.1.23). Catalysed by beta-galactosidase: K3N28_00995.
alpha-D-Glucose <=> alpha-D-Glucose 6-phosphate. ATP + alpha-D-Glucose <=> ADP + alpha-D-Glucose 6-phosphate (R01786, EC 2.7.1.2). Catalysed by glucokinase: K3N28_03380, K3N28_22555.
Galactan => D-Galactose. Galactan + H2O <=> D-Galactose + Galactan (R01105, EC 3.2.1.23). Catalysed by beta-galactosidase: K3N28_00995; beta-galactosidase: K3N28_01755, K3N28_08265, K3N28_14910, K3N28_16585, K3N28_19575, K3N28_20305.
alpha-D-Galactosyl-(1->3)-1D-myo-inositol <=> D-Galactose + myo-Inositol. alpha-D-Galactosyl-(1->3)-1D-myo-inositol + H2O <=> myo-Inositol + D-Galactose (R01194, EC 3.2.1.22). Catalysed by alpha-galactosidase: K3N28_00085, K3N28_00155, K3N28_07260, K3N28_09915.
Raffinose => Sucrose. Raffinose + H2O <=> D-Galactose + Sucrose (R01103, EC 3.2.1.22). Catalysed by alpha-galactosidase: K3N28_00085, K3N28_00155, K3N28_07260, K3N28_09915.
Sucrose => D-Glucose + D-Fructose. Sucrose + H2O <=> D-Fructose + D-Glucose (R00801, EC 3.2.1.20). Catalysed by alpha-glucosidase: K3N28_01720, K3N28_09480, K3N28_09985, K3N28_16130, K3N28_16675.
Melibiose => D-Galactose + D-Glucose. Melibiose + H2O <=> D-Galactose + D-Glucose (R01101, EC 3.2.1.22). Catalysed by alpha-galactosidase: K3N28_00085, K3N28_00155, K3N28_07260, K3N28_09915.
Stachyose => D-Galactose + Raffinose. Stachyose + H2O <=> Raffinose + D-Galactose (R03634, EC 3.2.1.22). Catalysed by alpha-galactosidase: K3N28_00085, K3N28_00155, K3N28_07260, K3N28_09915.
D-Gal alpha 1->6D-Gal alpha 1->6D-Glucose => Melibiose + D-Galactose. D-Gal alpha 1->6D-Gal alpha 1->6D-Glucose + H2O <=> D-Galactose + Melibiose (R05549, EC 3.2.1.22). Catalysed by alpha-galactosidase: K3N28_00085, K3N28_00155, K3N28_07260, K3N28_09915.
D-Glucose 1-phosphate <=> UDP-glucose. UTP + D-Glucose 1-phosphate <=> Diphosphate + UDP-glucose (R00289, EC 2.7.7.9). Catalysed by UTP--glucose-1-phosphate uridylyltransferase: K3N28_11315.
3-beta-D-Galactosyl-sn-glycerol <=> Glycerol + D-Galactose. 3-beta-D-Galactosyl-sn-glycerol + H2O <=> D-Galactose + Glycerol (R01104, EC 3.2.1.22). Catalysed by alpha-galactosidase: K3N28_00085, K3N28_00155, K3N28_07260, K3N28_09915.
Epimelibiose <=> D-Mannose + D-Galactose. Epimelibiose + H2O <=> D-Mannose + D-Galactose (R01329, EC 3.2.1.22). Catalysed by alpha-galactosidase: K3N28_00085, K3N28_00155, K3N28_07260, K3N28_09915.
Melibiitol <=> D-Sorbitol + D-Galactose. Melibiitol + H2O <=> D-Sorbitol + D-Galactose (R02926, EC 3.2.1.22). Catalysed by alpha-galactosidase: K3N28_00085, K3N28_00155, K3N28_07260, K3N28_09915.

Modules complete in this genome
Galactose degradation, Leloir pathway, galactose => alpha-D-glucose-1P (M00632)
UDP-Gal biosynthesis, Gal => UDP-Gal (M00554)
